Gut microbiome atlas model msp_0395: Riboflavin metabolism
Organism: Brachyspira sp. CAG:700 (metagenomic species pangenome msp_0395)
8 reactions.
The model file names no subsystems; reactions are grouped by the subsystem or pathway that their identifiers have in BiGG, VMH, KEGG or MetaCyc, so a group may be only a fragment of its pathway.

reaction | equation | compartment | EC | gene rule | PMID
rxn00300: GTP 7,8-8,9-dihydrolase (pyrophosphate-forming) | 3 H2O + GTP -> PPi + Formate + H+ + 2,5-Diamino-6-(5'-phosphoribosylamino)-4-pyrimidineone | cytosol | 3.5.4.25 | - | -
rxn05039: pyrimidine phosphatase | H2O + 5-Amino-6--5-phosphoribitylaminouracil -> Phosphate + H+ + 4--1-D-Ribitylamino-5-aminouracil | cytosol | 3.1.3.- | - | -
rxn03080: 6,7-Dimethyl-8-(1-D-ribityl)lumazine:6,7-dimethyl-8-(1-D-ribityl) | 4--1-D-Ribitylamino-5-aminouracil + 3-4-dihydroxy-2-butanone4-phosphate <-> 2 H2O + Phosphate + H+ + 6-7-Dimethyl-8--1-D-ribityllumazine | cytosol | 2.5.1.9 | - | -
rxn00048: 6,7-Dimethyl-8-(1-D-ribityl)lumazine:6,7-dimethyl-8-(1-D-ribityl) | 2 6-7-Dimethyl-8--1-D-ribityllumazine -> Riboflavin + 4--1-D-Ribitylamino-5-aminouracil | cytosol | 2.5.1.9 | - | -
rxn00392: ATP:riboflavin 5'-phosphotransferase | ATP + Riboflavin -> ADP + FMN | cytosol | 2.7.1.26 | - | -
rxn00122: ATP:FMN adenylyltransferase | ATP + FMN -> PPi + FAD | cytosol | 2.7.7.2 | - | -
rxn00391: Riboflavin-5-phosphate phosphohydrolase (acid optimum) | H2O + FMN -> Phosphate + H+ + Riboflavin | cytosol | 3.1.3.2 | - | -
rxn05040: 3,4-Dihydroxy-2-butanone 4-phosphate synthase | D-Ribulose5-phosphate -> Formate + H+ + 3-4-dihydroxy-2-butanone4-phosphate | cytosol | 4.1.99.12 | - | -